Acetyl-CoA biosynthesis in Shimia abyssi

Class: Metabolic intermediate biosynthesis. Proteins placed by automatic annotation (unreviewed entries).

Sub-pathway: acetyl-CoA from acetate
Step 1 of 2: acetate kinase (EC 2.7.2.1). Genes: ackA (CLV88_103154, A0A2P8FFP3)
  acetate + ATP = acetyl phosphate + ADP [RHEA:11352]
